N(7)-methylguanine-tRNA biosynthesis in Ruminobacter amylophilus

Class: tRNA modification. Proteins placed by automatic annotation (unreviewed entries).

Member: tRNA (guanine(46)-N(7))-methyltransferase (EC 2.1.1.33). Genes: trmB (SAMN02910344_01944, A0A662ZKM7)
  guanosine(46) in tRNA + S-adenosyl-L-methionine = N(7)-methylguanosine(46) in tRNA + S-adenosyl-L-homocysteine [RHEA:42708]
